Pathway: Polyketide sugar unit biosynthesis - Fermentimonas caenicola
KEGG pathway pbt00523
Organism: Fermentimonas caenicola (Prokaryotes > Bacteria > Bacteroidota > Fermentimonas)
Derived from the reference map by orthology, which does not show that the pathway is active here.
Only part of this genome's gene assignments is listed here.
Class: Metabolism > Metabolism of terpenoids and polyketides

dTDP-L-Rha biosynthesis, Glc-1P => dTDP-L-Rha (module M00793, complete in this genome):
(1) D-Glucose 1-phosphate => dTDP-glucose. dTTP + D-Glucose 1-phosphate <=> Diphosphate + dTDP-glucose (R02328, EC 2.7.7.24). Catalysed by glucose-1-phosphate thymidylyltransferase: rmlA1 (ING2E5B_0185).
(2) dTDP-glucose => dTDP-4-oxo-6-deoxy-D-glucose. dTDP-glucose <=> dTDP-4-oxo-6-deoxy-D-glucose + H2O (R06513, EC 4.2.1.46). Catalysed by dTDP-glucose 4,6-dehydratase: rfbB (ING2E5B_0187).
(3) dTDP-4-oxo-6-deoxy-D-glucose <=> dTDP-4-dehydro-beta-L-rhamnose (R06514, EC 5.1.3.13). Catalysed by dTDP-4-dehydrorhamnose 3,5-epimerase: rmlC (ING2E5B_0186).
(4) dTDP-4-dehydro-beta-L-rhamnose => dTDP-L-rhamnose. Reaction R02777.

Modules complete in this genome:
- dTDP-L-Rha biosynthesis, Glc-1P => dTDP-L-Rha (M00793)
